Pathway: D-Amino acid metabolism - Panthera leo (lion)
KEGG pathway plez00470
Organism: Panthera leo (lion) (Eukaryotes > Animals > Mammals > Carnivora)
Genes are placed on KEGG's reference pathway by orthology. The organism may not use every step.
Class: Metabolism > Metabolism of other amino acids

Reactions:
* cis-4-Hydroxy-D-proline => 1-Pyrroline-4-hydroxy-2-carboxylate. cis-4-Hydroxy-D-proline + Oxygen <=> 1-Pyrroline-4-hydroxy-2-carboxylate + Hydrogen peroxide (R04221, EC 1.4.3.3). Catalysed by D-amino-acid oxidase: DAO (122203958).
* D-Ornithine => 5-Amino-2-oxopentanoic acid. D-Ornithine + H2O + Oxygen <=> 5-Amino-2-oxopentanoic acid + Ammonia + Hydrogen peroxide (R02457, EC 1.4.3.3). Catalysed by D-amino-acid oxidase: DAO.
* D-Arginine => 5-Guanidino-2-oxopentanoate. D-Arginine + H2O + Oxygen <=> 5-Guanidino-2-oxopentanoate + Ammonia + Hydrogen peroxide (R02923, EC 1.4.3.3). Catalysed by D-amino-acid oxidase: DAO.
* D-Aspartate => Oxaloacetate. D-Aspartate + H2O + Oxygen <=> Oxaloacetate + Ammonia + Hydrogen peroxide (R00359, EC 1.4.3.1). Catalysed by D-aspartate oxidase: DDO (122219130).
* D-Glutamine => D-Glutamate. D-Glutamine + H2O <=> D-Glutamate + Ammonia (R01579, EC 3.5.1.2). Catalysed by glutaminase: GLS2 (122224705), GLS (122226403).
* D-Glutamate => 5-Oxo-D-proline. D-Glutamate <=> 5-Oxo-D-proline + H2O (R01583, EC 4.2.1.48). Catalysed by D-glutamate cyclase: DGLUCY (122223055).
* L-Serine <=> D-Serine (R00589, EC 5.1.1.18). Catalysed by serine racemase: SRR (122205939).
* D-Proline => 1-Pyrroline-2-carboxylate. D-Proline + Oxygen <=> 1-Pyrroline-2-carboxylate + Hydrogen peroxide (R02894, EC 1.4.3.3). Catalysed by D-amino-acid oxidase: DAO.
